EMBL GEMs Vitreoscilla stercoraria DSM 513: Cofactor and Prosthetic Group Biosynthesis
Organism: Vitreoscilla stercoraria DSM 513
122 reactions and 98 genes.
The model file names no subsystems; reactions are grouped by the subsystem or pathway that their identifiers have in BiGG, VMH, KEGG or MetaCyc, so a group may be only a fragment of its pathway.

- Chorismate + L-Glutamine => 4-amino-4-deoxychorismate + L-Glutamate in the cytosol. 4-amino-4-deoxychorismate synthase (EC 2.6.1.85), encoded by WP_019958133.1.
- 4-amino-4-deoxychorismate => 4-Aminobenzoate + H+ + Pyruvate in the cytosol. 4-aminobenzoate synthase (EC 4.1.3.38), encoded by WP_019957145.1 or WP_019958133.1.
- 4-Aminobenzoate + 6-hydroxymethyl-dihydropterin pyrophosphate => Dihydropteroate + Diphosphate in the cytosol. Dihydropteroate synthase (EC 2.5.1.15), encoded by WP_019958046.1.
- ATP + Dihydropteroate + L-Glutamate => ADP + 7,8-Dihydrofolate + H+ + Phosphate in the cytosol. Dihydrofolate synthase (EC 6.3.2.17), encoded by WP_019958797.1.
- 7,8-Dihydrofolate + H+ + NADPH <=> NADP+ + 5,6,7,8-Tetrahydrofolate in the cytosol. Dihydrofolate reductase (EC 1.5.1.3), encoded by WP_019957346.1.
- Glyceraldehyde 3-phosphate + H+ + Pyruvate => CO2 + 1-deoxy-D-xylulose 5-phosphate in the cytosol. 1-deoxy-D-xylulose 5-phosphate synthase (EC 2.2.1.7), encoded by WP_019959248.1.
- 1-deoxy-D-xylulose 5-phosphate + H+ + NADPH => 2-C-methyl-D-erythritol 4-phosphate + NADP+ in the cytosol. 1-deoxy-D-xylulose reductoisomerase (EC 1.1.1.267), encoded by WP_019958252.1.
- 2-C-methyl-D-erythritol 4-phosphate + CTP + H+ => 4-(cytidine 5'-diphospho)-2-C-methyl-D-erythritol + Diphosphate in the cytosol. 2-C-methyl-D-erythritol 4-phosphate cytidylyltransferase (EC 2.7.7.60), encoded by WP_019957196.1.
- 4-(cytidine 5'-diphospho)-2-C-methyl-D-erythritol + ATP => 2-phospho-4-(cytidine 5'-diphospho)-2-C-methyl-D-erythritol + ADP + H+ in the cytosol. 4-(cytidine 5'-diphospho)-2-C-methyl-D-erythritol kinase (EC 2.7.1.148), encoded by WP_026353338.1.
- 2-phospho-4-(cytidine 5'-diphospho)-2-C-methyl-D-erythritol => 2-C-methyl-D-erythritol 2,4-cyclodiphosphate + CMP in the cytosol. 2-C-methyl-D-erythritol 2,4-cyclodiphosphate synthase (EC 4.6.1.12), encoded by WP_019957197.1.
- 2-C-methyl-D-erythritol 2,4-cyclodiphosphate + NADH => 1-hydroxy-2-methyl-2-(E)-butenyl 4-diphosphate + H2O + NAD+ in the cytosol. 2C-methyl-D-erythritol 2,4 cyclodiphosphate dehydratase, encoded by WP_019957187.1.
- H+ + 1-hydroxy-2-methyl-2-(E)-butenyl 4-diphosphate + NADH => Dimethylallyl diphosphate + H2O + NAD+ in the cytosol. 1-hydroxy-2-methyl-2-(E)-butenyl 4-diphosphate reductase (dmpp) (EC 1.17.1.2), encoded by WP_019957156.1 or WP_026353368.1.
- Dimethylallyl diphosphate + Isopentenyl diphosphate => Geranyl diphosphate + Diphosphate in the cytosol. Dimethylallyltranstransferase (EC 2.5.1.1), encoded by WP_019959200.1.
- Geranyl diphosphate + Isopentenyl diphosphate => Farnesyl diphosphate + Diphosphate in the cytosol. Geranyltranstransferase (EC 2.5.1.10), encoded by WP_019959200.1 or WP_026353391.1.
- Farnesyl diphosphate + H2O + Protoheme => Heme O + Diphosphate in the cytosol. Heme O synthase (EC 2.5.1.-), encoded by WP_081619550.1.
- Farnesyl diphosphate + 5 Isopentenyl diphosphate => All-trans-Octaprenyl diphosphate + 5 Diphosphate in the cytosol. Octaprenyl pyrophosphate synthase (EC 2.5.1.90), encoded by WP_026353379.1.
- 1,4-Dihydroxy-2-naphthoate + All-trans-Octaprenyl diphosphate => 2-Demethylmenaquinone 8 + CO2 + H+ + Diphosphate in the cytosol. 1,4-dihydroxy-2-naphthoate octaprenyltransferase, no gene assigned.
- 2-Demethylmenaquinone 8 + S-Adenosyl-L-methionine => S-Adenosyl-L-homocysteine + H+ + Menaquinone 8 in the cytosol. S-adenosylmethione:2-demethylmenaquinone methyltransferase, encoded by WP_019957309.1 or WP_019958886.1.
- L-Aspartate + Menaquinone 8 => H+ + Iminoaspartate + Menaquinol 8 in the cytosol. L-aspartate oxidase, encoded by WP_019958839.1.
- Dihydroxyacetone phosphate + Iminoaspartate => 2 H2O + Phosphate + Quinolinate in the cytosol. Quinolinate synthase (EC 2.5.1.72), encoded by WP_019958838.1.
- 2 H+ + 5-Phospho-alpha-D-ribose 1-diphosphate + Quinolinate => CO2 + Nicotinate D-ribonucleotide + Diphosphate in the cytosol. Nicotinate-nucleotide diphosphorylase (carboxylating) (EC 2.4.2.19), encoded by WP_019958837.1.
- 4-Hydroxybenzoate + All-trans-Octaprenyl diphosphate => 3-Octaprenyl-4-hydroxybenzoate + Diphosphate in the cytosol. Hydroxybenzoate octaprenyltransferase (EC 2.5.1.39), encoded by WP_019957844.1.
- 3-Octaprenyl-4-hydroxybenzoate + H+ => 2-Octaprenylphenol + CO2 in the cytosol. Octaprenyl-hydroxybenzoate decarboxylase (EC 4.1.1.98), encoded by WP_026353682.1.
- 2-Octaprenylphenol + 0.5 O2 => 2-Octaprenyl-6-hydroxyphenol in the cytosol. 2-Octaprenylphenol hydroxylase, encoded by WP_019957209.1.
- Farnesyl diphosphate + 8 Isopentenyl diphosphate => 8 Diphosphate + Undecaprenyl diphosphate in the cytosol. Undecaprenyl diphosphate synthase (EC 2.5.1, 2.5.1.31, 2.5.1.), encoded by WP_019958250.1.
- H+ + 1-hydroxy-2-methyl-2-(E)-butenyl 4-diphosphate + NADH => H2O + Isopentenyl diphosphate + NAD+ in the cytosol. 1-hydroxy-2-methyl-2-(E)-butenyl 4-diphosphate reductase (ipdp) (EC 1.17.1.2), encoded by WP_019957156.1 or WP_026353368.1.
- 1-deoxy-D-xylulose 5-phosphate + NAD+ + O-Phospho-4-hydroxy-L-threonine => CO2 + H+ + 2 H2O + NADH + Pyridoxine 5'-phosphate + Phosphate in the cytosol. Pyridoxine 5'-phosphate synthase, encoded by WP_019958289.1 and WP_019959177.1.
- O2 + Pyridoxine 5'-phosphate => Hydrogen peroxide + Pyridoxal 5'-phosphate in the cytosol. Pyridoxine 5'-phosphate oxidase (EC 1.4.3.5), encoded by WP_019957470.1.
- D-Alanine + Pyridoxal 5'-phosphate => Pyridoxamine 5'-phosphate + Pyruvate in the cytosol. D-alanine transaminase, encoded by WP_019957425.1.
- H2O + O2 + Pyridoxamine 5'-phosphate => Hydrogen peroxide + Ammonium + Pyridoxal 5'-phosphate in the cytosol. Pyridoxamine 5'-phosphate oxidase (EC 1.4.3.5), encoded by WP_019957470.1.
- L-Alanine + Pyridoxal 5'-phosphate => Pyridoxamine 5'-phosphate + Pyruvate in the cytosol. Alanine transaminase, encoded by WP_019957425.1.
- ATP + L-Cysteine + 1-deoxy-D-xylulose 5-phosphate + L-Tyrosine => 4-Methyl-5-(2-phosphoethyl)-thiazole + L-Alanine + AMP + CO2 + H+ + H2O + Diphosphate + 4-Hydroxy-benzyl alcohol in the cytosol. Thiazole phosphate synthesis, encoded by WP_019958452.1.
- 2-Methyl-4-amino-5-hydroxymethylpyrimidine diphosphate + 4-Methyl-5-(2-phosphoethyl)-thiazole + H+ => Diphosphate + Thiamin monophosphate in the cytosol. Thiamine-phosphate diphosphorylase (EC 2.5.1.3), encoded by WP_019957289.1 or WP_019957290.1.
- ATP + Thiamin monophosphate => ADP + Thiamine diphosphate in the cytosol. Thiamine-phosphate kinase (EC 2.7.4.16), encoded by WP_019958452.1.
- 2 H2O + Thiamine diphosphate => H+ + 2 Phosphate + Thiamin in the cytosol. Acidphosphatase (EC 3.1.3.2), no gene assigned.
- ATP + L-Cysteine + L-Glutamate => ADP + Gamma-L-Glutamyl-L-cysteine + H+ + Phosphate in the cytosol. Gamma-glutamylcysteine synthetase (EC 6.3.2.2), no gene assigned.
- ATP + Gamma-L-Glutamyl-L-cysteine + Glycine => ADP + Reduced glutathione + H+ + Phosphate in the cytosol. Glutathione synthetase (EC 6.3.2.3), encoded by WP_019959023.1.
- Formaldehyde + Reduced glutathione <=> Hydroxymethylglutathione in the cytosol. Formaldehyde glutathione ligase (spontaneous) (EC 4.4.1.22), spontaneous (no gene).
- Hydroxymethylglutathione + NAD+ <=> S-Formylglutathione + H+ + NADH in the cytosol. Formaldehyde dehydrogenase (EC 1.1.1, 1.1.1.284), encoded by WP_019957656.1.
- S-Formylglutathione + H2O => Formate + Reduced glutathione + H+ in the cytosol. S-Formylglutathione hydralase (EC 3.1.2.12), encoded by WP_019957657.1.
- Oxidized glutathione + H+ + NADPH <=> 2 Reduced glutathione + NADP+ in the cytosol. Glutathione oxidoreductase (EC 1.8.1.7), no gene assigned.
- ATP + L-Glutamate + TRNA (Glu) => AMP + L-Glutamyl-tRNA(Glu) + Diphosphate in the cytosol. Glutamyl-tRNA synthetase (EC 6.1.1.24), encoded by WP_019958770.1.
- L-Glutamyl-tRNA(Glu) + H+ + NADPH => L-Glutamate 1-semialdehyde + NADP+ + TRNA (Glu) in the cytosol. Glutamyl-tRNA reductase (EC 1.2.1.70), encoded by WP_019957469.1.
- L-Glutamate 1-semialdehyde <=> 5-Amino-4-oxopentanoate in the cytosol. Glutamate-1-semialdehyde aminotransferase (EC 5.4.3.8), encoded by WP_019958536.1.
- 2 5-Amino-4-oxopentanoate => H+ + 2 H2O + Porphobilinogen in the cytosol. Porphobilinogen synthase (EC 4.2.1.24), encoded by WP_026353627.1.
- H2O + 4 Porphobilinogen => Hydroxymethylbilane + 4 Ammonium in the cytosol. Hydroxymethylbilane synthase (EC 4.3.1.8), encoded by WP_019957578.1.
- Hydroxymethylbilane => H2O + Uroporphyrinogen III in the cytosol. Uroporphyrinogen-III synthase (EC 4.2.1.75), encoded by WP_019957579.1.
- 2 S-Adenosyl-L-methionine + Uroporphyrinogen III => 2 S-Adenosyl-L-homocysteine + Dihydrosirohydrochlorin + H+ in the cytosol. Uroporphyrinogen methyltransferase (EC 2.1.1.107), encoded by WP_019957580.1 or WP_019957987.1.
- Dihydrosirohydrochlorin + NAD+ => H+ + NADH + Sirohydrochlorin in the cytosol. Sirohydrochlorin dehydrogenase (NAD) (EC 1.3.1.76), encoded by WP_019957987.1.
- Fe2+ + Sirohydrochlorin => 3 H+ + Siroheme in the cytosol. Sirohydrochlorin ferrochelatase (EC 4.99.1.4), encoded by WP_019957987.1.
- 4 H+ + Uroporphyrinogen III => 4 CO2 + Coproporphyrinogen III in the cytosol. Uroporphyrinogen decarboxylase (uroporphyrinogen III) (EC 4.1.1.37), encoded by WP_026353386.1.
- Coproporphyrinogen III + 2 H+ + O2 => 2 CO2 + 2 H2O + Protoporphyrinogen IX in the cytosol. Coproporphyrinogen oxidase (O2 required) (EC 1.3.3.3), encoded by WP_019959018.1.
- 1.5 O2 + Protoporphyrinogen IX => 3 H2O + Protoporphyrin in the cytosol. Protoporphyrinogen oxidase (aerobic) (EC 1.3.3.4), encoded by WP_019957745.1 or WP_019958778.1.
- Fe2+ + Protoporphyrin => 2 H+ + Protoheme in the cytosol. Ferrochelatase (EC 4.99.1.1), encoded by WP_019957868.1.
- 3 Fumarate + Protoporphyrinogen IX => Protoporphyrin + 3 Succinate in the cytosol. Protoporphyrinogen oxidase (anaerobic) (EC 1.3.3.4), encoded by WP_019957745.1.
- 2 S-Adenosyl-L-methionine + Coproporphyrinogen III => 2 CO2 + 2 5'-Deoxyadenosine + 2 L-Methionine + Protoporphyrinogen IX in the cytosol. Oxygen Independent coproporphyrinogen-III oxidase (EC 1.3.99.22), encoded by WP_019957308.1 or WP_019958397.1.
- 5'-Deoxyadenosine + H2O => 5'-deoxyribose + Adenine in the cytosol. 5'-deoxyadenosine nuclosidase, no gene assigned.
- L-Glutamate + 2-Oxo-3-hydroxy-4-phosphobutanoate <=> 2-Oxoglutarate + O-Phospho-4-hydroxy-L-threonine in the cytosol. O-Phospho-4-hydroxy-L-threonine:2-oxoglutarate aminotransferase (EC 2.6.1.52), encoded by WP_019958869.1.
- 2-Demethylmenaquinol 8 + S-Adenosyl-L-methionine => S-Adenosyl-L-homocysteine + H+ + Menaquinol 8 in the cytosol. S-adenosylmethione:2-demthylmenaquinole methyltransferase (menaquinone 8) (EC 2.1.1.163), encoded by WP_019958886.1.
- 5-amino-1-(5-phospho-D-ribosyl)imidazole + H2O => 4-Amino-2-methyl-5-phosphomethylpyrimidine + 2 Formate + 4 H+ in the cytosol. 4-amino-2-methyl-5-phosphomethylpyrimidine synthetase, encoded by WP_081619597.1.
- 4-Amino-2-methyl-5-phosphomethylpyrimidine + ATP => 2-Methyl-4-amino-5-hydroxymethylpyrimidine diphosphate + ADP in the cytosol. Phosphomethylpyrimidine kinase (EC 2.7.4.7), encoded by WP_019957289.1.
- 5-amino-1-(5-phospho-D-ribosyl)imidazole + H2O + NAD+ => 4-Amino-2-methyl-5-phosphomethylpyrimidine + 2 Formate + 3 H+ + NADH in the cytosol. 4-amino-2-methyl-5-phosphomethylpyrimidine synthetase, encoded by WP_081619597.1.
- L-Aspartate + Ubiquinone-8 => H+ + Iminoaspartate + Ubiquinol-8 in the cytosol. L-aspartate oxidase, encoded by WP_019958839.1.
- L-Aspartate + Fumarate => H+ + Iminoaspartate + Succinate in the cytosol. L-aspartate oxidase (EC 1.5.99), encoded by WP_019958839.1.
- L-Aspartate + O2 => H+ + Hydrogen peroxide + Iminoaspartate in the cytosol. L-aspartate oxidase (EC 1.4.3.16), encoded by WP_019958839.1.
- L-Cysteine + Dethiobiotin => L-Alanine + Biotin + 2 H+ in the cytosol. Biotin synthase (ala-L producing), encoded by WP_019958393.1.
- Dethiobiotin + 2 Sulfur <=> Biotin + Hydrogen sulfide in the cytosol. Biotin synthase (EC 2.8.1.6), no gene assigned.
- S-Adenosyl-L-methionine + Dethiobiotin + Sulfur => Biotin + 5'-Deoxyadenosine + H+ + L-Methionine in the cytosol. Biotin synthase (EC 2.8.1.6), encoded by WP_019958393.1.
- D-Ribulose 5-phosphate => 3,4-dihydroxy-2-butanone 4-phosphate + Formate + H+ in the cytosol. 3,4-Dihydroxy-2-butanone-4-phosphate synthase (EC 4.1.99.12), encoded by WP_019958790.1.
- 4-(1-D-Ribitylamino)-5-aminouracil + 3,4-dihydroxy-2-butanone 4-phosphate => 6,7-Dimethyl-8-(1-D-ribityl)lumazine + 2 H2O + Phosphate in the cytosol. Riboflavin synthase (EC 2.5.1.78), encoded by WP_019958789.1 or WP_019958961.1.
- 2 6,7-Dimethyl-8-(1-D-ribityl)lumazine => 4-(1-D-Ribitylamino)-5-aminouracil + Riboflavin in the cytosol. Riboflavin synthase (EC 2.5.1.9), encoded by WP_019958961.1.
- H+ + NADPH + Riboflavin => NADP+ + Reduced riboflavin in the cytosol. Flavin reductase (EC 1.5.1.41), encoded by WP_019957993.1 and WP_019957994.1.
- ATP + Riboflavin => ADP + FMN + H+ in the cytosol. Riboflavin kinase (EC 2.7.1.26), encoded by WP_019959282.1.
- ATP + FMN + H+ => FAD + Diphosphate in the cytosol. FMN adenylyltransferase (EC 2.7.7.2), encoded by WP_019959282.1.
- FMN + H+ + NADH => Reduced FMN + NAD+ in the cytosol. FMN reductase (EC 1.5.1.42), encoded by WP_019957339.1 or WP_019957410.1 or WP_081619513.1.
- FMN + H+ + NADPH => Reduced FMN + NADP+ in the cytosol. FMN reductase (EC 1.5.1.39), encoded by WP_019957410.1 or WP_081619513.1 or (WP_019957993.1 and WP_019957994.1).
- D-Erythrose 4-phosphate + H2O + NAD+ <=> 4-Phospho-D-erythronate + 2 H+ + NADH in the cytosol. Erythrose 4-phosphate dehydrogenase (EC 1.2.1.72), no gene assigned.
- 4-Phospho-D-erythronate + NAD+ <=> H+ + NADH + 2-Oxo-3-hydroxy-4-phosphobutanoate in the cytosol. Erythronate 4-phosphate (4per) dehydrogenase (EC 1.1.1.290), no gene assigned.
- FAD + H+ + NADPH => FADH2 + NADP+ in the cytosol. FAD reductase (EC 1.5.1.45), encoded by WP_019957993.1 and WP_019957994.1.
- ATP + GDP => AMP + H+ + Guanosine 3',5'-bis(diphosphate) in the cytosol. GDP diphosphokinase (EC 2.7.6.5), encoded by WP_019957030.1 or WP_019957688.1.
- H2O + Guanosine 3',5'-bis(diphosphate) => GDP + Diphosphate in the cytosol. Guanosine-3',5'-bis(diphosphate) 3'-diphosphatase (EC 3.1.7.2), encoded by WP_019957688.1.
- Reduced glutathione + H2O => Cys-Gly + L-Glutamate in the periplasm. Glutathione hydralase (periplasmic) (EC 3.4.19, 3.4.19.13), encoded by WP_019959219.1.
- GTP + H2O => 2-Amino-4-hydroxy-6-(erythro-1,2,3-trihydroxypropyl)dihydropteridine triphosphate + Formate + H+ in the cytosol. GTP cyclohydrolase I (EC 3.5.4.16), encoded by WP_019958734.1.
- 2-Amino-4-hydroxy-6-(erythro-1,2,3-trihydroxypropyl)dihydropteridine triphosphate + H2O => Dihydroneopterin monophosphate + H+ + Diphosphate in the cytosol. Dihydroneopterin triphosphate pyrophosphatase (EC 3.6.1.67), encoded by WP_019957342.1 or WP_019958291.1 or WP_019958362.1 or WP_019958543.1.
- Dihydroneopterin monophosphate + H2O => Dihydroneopterin + Phosphate in the cytosol. Dihydroneopterin monophosphate dephosphorylase (EC 3.6.1.-), encoded by WP_019957342.1 or WP_019958543.1.
- Dihydroneopterin <=> 6-hydroxymethyl dihydropterin + Glycolaldehyde in the cytosol. Dihydroneopterin aldolase reversible (EC 4.1.2.25), encoded by WP_019959028.1.
- 6-hydroxymethyl dihydropterin + ATP => 6-hydroxymethyl-dihydropterin pyrophosphate + AMP + H+ in the cytosol. 6-hydroxymethyl-dihydropterin pyrophosphokinase (EC 2.7.6.3), encoded by WP_019957403.1.
- GTP + 3 H2O => 2,5-Diamino-6-(ribosylamino)-4-(3H)-pyrimidinone 5'-phosphate + Formate + 2 H+ + Diphosphate in the cytosol. GTP cyclohydrolase II (25drapp) (EC 3.5.4.25), encoded by WP_019958495.1 or WP_019958790.1.
- 2,5-Diamino-6-(ribosylamino)-4-(3H)-pyrimidinone 5'-phosphate + H+ + H2O => 5-Amino-6-(5'-phosphoribosylamino)uracil + Ammonium in the cytosol. Diaminohydroxyphosphoribosylaminopryrimidine deaminase (25drapp) (EC 3.5.4.26), encoded by WP_019958322.1.
- 5-Amino-6-(5'-phosphoribosylamino)uracil + H+ + NADPH => 5-Amino-6-(5'-phosphoribitylamino)uracil + NADP+ in the cytosol. 5-amino-6-(5-phosphoribosylamino)uracil reductase (EC 1.1.1.193), encoded by WP_019958322.1.
- 5-Amino-6-(5'-phosphoribitylamino)uracil + H2O => 4-(1-D-Ribitylamino)-5-aminouracil + Phosphate in the cytosol. Pyrimidine phosphatase (EC 3.1.3.-), encoded by WP_026353348.1.
- ATP + GTP => AMP + Guanosine 3'-diphosphate 5'-triphosphate + H+ in the cytosol. GTP diphosphokinase (EC 2.7.6.5), encoded by WP_019957030.1 or WP_081619578.1.
- Guanosine 3'-diphosphate 5'-triphosphate + H2O => GTP + Diphosphate in the cytosol. Guanosine 3'-diphosphate 5'-triphosphate 3'-diphosphatase (EC 3.1.7.2), encoded by WP_019957688.1.
- Guanosine 3'-diphosphate 5'-triphosphate + H2O => H+ + Phosphate + Guanosine 3',5'-bis(diphosphate) in the cytosol. Guanosine-5'-triphosphate,3'-diphosphate diphosphatase (EC 3.6.1.40), encoded by WP_019958786.1.
- 4-Methyl-5-(2-hydroxyethyl)-thiazole + ATP => 4-Methyl-5-(2-phosphoethyl)-thiazole + ADP + H+ in the cytosol. Hydroxyethylthiazole kinase (EC 2.7.1.50), encoded by WP_019957288.1.
- 4-Amino-5-hydroxymethyl-2-methylpyrimidine + ATP => 4-Amino-2-methyl-5-phosphomethylpyrimidine + ADP + H+ in the cytosol. Hydroxymethylpyrimidine kinase (ATP) (EC 2.7.1.49), encoded by WP_019957289.1.
- H+ + Octanoyl-ACP (n-C8:0ACP) => Acyl carrier protein + Octanoate (protein bound) in the cytosol. Lipoyl(octanoyl) transferase, encoded by WP_019958784.1.
- [4Fe-4S] iron-sulfur cluster + 2 S-Adenosyl-L-methionine + H+ + NAD+ + Octanoate (protein bound) => [2Fe-2S] iron-sulfur cluster + 2 5'-Deoxyadenosine + 2 Fe2+ + Lipoate (protein bound) + 2 L-Methionine + NADH in the cytosol. Lipoate synthase, encoded by WP_019958785.1.
- [2Fe-2S] iron-sulfur cluster + S-Adenosyl-L-methionine + Dethiobiotin => [2Fe-1S] desulfurated iron-sulfur cluster + Biotin + 5'-Deoxyadenosine + H+ + L-Methionine in the cytosol. Biotin synthase, encoded by WP_019958393.1.
- [2Fe-1S] desulfurated iron-sulfur cluster + IscS with bound sulfur + IscU scaffold protein => 4 H+ + IscS sulfur acceptor protein + IscU with bound [2Fe-2S] cluster in the cytosol. ISC [2Fe-2S] regeneration, encoded by WP_019957360.1 and WP_019957361.1.
- L-Cysteine + IscS sulfur acceptor protein => L-Alanine + IscS with bound sulfur in the cytosol. ISC Cysteine desulfuration, encoded by WP_019957361.1.
- FADH2 + 2 Fe2+ + 2 IscS with bound sulfur + IscU with bound [2Fe-2S] cluster => FAD + 6 H+ + 2 IscS sulfur acceptor protein + IscU with two bound [2Fe-2S] clusters in the cytosol. ISC [2Fe-2S] Synthesis II, encoded by WP_019957360.1 and WP_019957361.1 and WP_019959404.1.
- FADH2 + 2 H+ + IscU with two bound [2Fe-2S] clusters => FAD + IscU with bound [4Fe-4S] cluster in the cytosol. ISC [4Fe-4S] Reduction, encoded by WP_019957360.1.
- 4 H+ + IscU with bound [4Fe-4S] cluster => [4Fe-4S] iron-sulfur cluster + IscU scaffold protein in the cytosol. ISC [4Fe-4S] Transfer, encoded by WP_019957359.1 and WP_019957360.1.
- 4 H+ + IscU with bound [2Fe-2S] cluster => [2Fe-2S] iron-sulfur cluster + IscU scaffold protein in the cytosol. ISC [2Fe-2S] Transfer, encoded by WP_019957359.1 and WP_019957360.1.
- 3-Methyl-2-oxobutanoate + H2O + 5,10-Methylenetetrahydrofolate => 2-Dehydropantoate + 5,6,7,8-Tetrahydrofolate in the cytosol. 3-methyl-2-oxobutanoate hydroxymethyltransferase (EC 2.1.2.11), encoded by WP_019957405.1.
- 2-Dehydropantoate + H+ + NADPH => NADP+ + (R)-Pantoate in the cytosol. 2-dehydropantoate 2-reductase (EC 1.1.1.169), no gene assigned.
- Beta-Alanine + ATP + (R)-Pantoate => AMP + H+ + (R)-Pantothenate + Diphosphate in the cytosol. Pantothenate synthase (EC 6.3.2.1), encoded by WP_019957406.1.
- ATP + (R)-Pantothenate => D-4'-Phosphopantothenate + ADP + H+ in the cytosol. Pantothenate kinase (EC 2.7.1.33), encoded by WP_081619553.1.
- D-4'-Phosphopantothenate + CTP + L-Cysteine => N-((R)-4-Phosphopantothenoyl)-L-cysteine + CMP + H+ + Diphosphate in the cytosol. Phosphopantothenate-cysteine ligase (EC 6.3.2.5), encoded by WP_019959309.1.
- N-((R)-4-Phosphopantothenoyl)-L-cysteine + H+ => CO2 + Pantetheine 4'-phosphate in the cytosol. Phosphopantothenoylcysteine decarboxylase (EC 4.1.1.36), encoded by WP_019959309.1.
- ATP + H+ + Pantetheine 4'-phosphate => Dephospho-CoA + Diphosphate in the cytosol. Pantetheine-phosphate adenylyltransferase (EC 2.7.7.3), encoded by WP_019957235.1.
- ATP + Dephospho-CoA => ADP + CoA + H+ in the cytosol. Dephospho-CoA kinase (EC 2.7.1.24), encoded by WP_019957102.1.
- H2O + NAD+ => AMP + 2 H+ + NMN in the cytosol. NAD diphosphatase (EC 3.6.1.9), encoded by WP_026353479.1.
- ATP + H+ + NMN => NAD+ + Diphosphate in the cytosol. Nicotinamide-nucleotide adenylyltransferase (EC 2.7.7.18), encoded by WP_019959244.1.
- ATP + NAD+ => ADP + H+ + NADP+ in the cytosol. NAD kinase (EC 2.7.1.23), encoded by WP_019958682.1.
- ATP + Deamino-NAD+ + Ammonium => AMP + H+ + NAD+ + Diphosphate in the cytosol. NAD synthase (nh3) (EC 6.3.1.5), encoded by WP_019957715.1.
- H2O + NMN => Phosphate + N Ribosylnicotinamide C11H15N2O5 in the extracellular space. Nmn hydrolysis (EC 3.1.3.5), encoded by WP_019957994.1.
- H2O + Nicotinamide => Nicotinate + Ammonium in the cytosol. Nicotinamidase (EC 3.5.1.19), encoded by WP_019958081.1 or WP_019958754.1.
- ATP + H2O + Nicotinate + 5-Phospho-alpha-D-ribose 1-diphosphate => ADP + Nicotinate D-ribonucleotide + Phosphate + Diphosphate in the cytosol. Nicotinic acid mononucleotide pyrophosphorylase (EC 6.3.4.21), encoded by WP_026353654.1.
- O-Succinylbenzoyl-CoA => CoA + 1,4-Dihydroxy-2-naphthoate in the cytosol. Naphthoate synthase (EC 4.1.3.36), no gene assigned.
- ATP + Pyridoxal => ADP + H+ + Pyridoxal 5'-phosphate in the cytosol. Pyridoxal kinase (EC 2.7.1.35), no gene assigned.